CDP-diacylglycerol biosynthesis in Anaerococcus vaginalis ATCC 51170

Class: Phospholipid metabolism. Proteins placed by automatic annotation (unreviewed entries).

Sub-pathway: CDP-diacylglycerol from sn-glycerol 3-phosphate
Step 3 of 3: phosphatidate cytidylyltransferase (EC 2.7.7.41). Genes: cdsA (HMPREF0078_0319, C7HSR8)
  a 1,2-diacyl-sn-glycero-3-phosphate + CTP + H(+) = a CDP-1,2-diacyl-sn-glycerol + diphosphate [RHEA:16229]
